Lipoprotein biosynthesis (N-acyl transfer) in Nitrincola iocasae

Class: Protein modification. Proteins placed by automatic annotation (unreviewed entries).

Member: apolipoprotein N-acyltransferase (EC 2.3.1.269). Genes: lnt (F5I99_02435, A0A5J6LAP6)
  N-terminal S-1,2-diacyl-sn-glyceryl-L-cysteinyl-[lipoprotein] + a glycerophospholipid = N-acyl-S-1,2-diacyl-sn-glyceryl-L-cysteinyl-[lipoprotein] + a 2-acyl-sn-glycero-3-phospholipid + H(+) [RHEA:48228]
